Organism: Halarchaeum grantii. Proteins placed by automatic annotation (unreviewed entries).

Sub-pathway: FMN from riboflavin (CTP route)
Step 1 of 1: CTP-dependent riboflavin kinase (EC 2.7.1.161). Genes: ribK (GCM10009037_09450, A0A830ET73)
  riboflavin + CTP = CDP + FMN + H(+) [RHEA:25021]

Pathway: FMN biosynthesis (cofactor biosynthesis) in Halarchaeum grantii.
